# Pentose and glucuronate interconversions - Mammaliicoccus sciuri
KEGG pathway sscu00040
Organism: Mammaliicoccus sciuri (Prokaryotes > Bacteria > Bacilli > Mammaliicoccus)
The steps and any description are KEGG's general ones. This genome's genes are matched to them by orthology.
Class: Metabolism > Carbohydrate metabolism

[Reactions]
- Xylitol <=> D-Xylulose. Xylitol + NAD+ <=> D-Xylulose + NADH + H+ (R01896, EC 1.1.1.14). Catalysed by L-iditol 2-dehydrogenase: CEP64_00545, CEP64_00555.
- D-Glucose 1-phosphate => UDP-glucose. UTP + D-Glucose 1-phosphate <=> Diphosphate + UDP-glucose (R00289, EC 2.7.7.9). Catalysed by UTP--glucose-1-phosphate uridylyltransferase: galU (CEP64_10610).
- D-Glucuronate <=> D-Fructuronate (R01482, EC 5.3.1.12). Catalysed by glucuronate isomerase: CEP64_03960.
- D-Mannonate <=> 2-Dehydro-3-deoxy-D-gluconate. D-Mannonate <=> 2-Dehydro-3-deoxy-D-gluconate + H2O (R05606, EC 4.2.1.8). Catalysed by mannonate dehydratase: uxuA (CEP64_11080); mannonate dehydratase: CEP64_11215.
- D-Galacturonate <=> D-Tagaturonate (R01983, EC 5.3.1.12). Catalysed by glucuronate isomerase: CEP64_03960.
- D-Tagaturonate <=> D-Fructuronate (R11624, EC 5.1.2.7). Catalysed by tagaturonate epimerase: CEP64_11065.
- D-Ribulose 5-phosphate <=> D-Xylulose 5-phosphate (R01529, EC 5.1.3.1). Catalysed by ribulose-phosphate 3-epimerase: CEP64_07420.
- L-Arabinose <=> L-Ribulose (R01761, EC 5.3.1.4). Catalysed by L-arabinose isomerase: CEP64_12955.
- L-Ribulose 5-phosphate <=> D-Xylulose 5-phosphate (R05850, EC 5.1.3.4). Catalysed by L-ribulose-5-phosphate 4-epimerase: araD (CEP64_12950).
